Organism: Triticum dicoccoides
Source: MapMan bin assignment (PLAZA 5.0)

Genes assigned to this bin (6):
LOC119301309 LOC119308846 LOC119314545 LOC119323390 LOC119326148 TRIDC1AG017300

MapMan bin: Coenzyme metabolism > tetrahydrofolate metabolism > tetrahydrofolate (THF) interconversions > bifunctional 5,10-methylene-THF dehydrogenase and 5,10-methenyl-THF cyclohydrolase
Identifier: 7.5.7.2
Parent bin: Coenzyme metabolism > tetrahydrofolate metabolism > tetrahydrofolate (THF) interconversions
